Ribosome - Rhodomicrobium lacus
KEGG pathway rlac03010
Organism: Rhodomicrobium lacus (Prokaryotes > Bacteria > Alphaproteobacteria > Rhodomicrobium)
The steps and any description are KEGG's general ones. This genome's genes are matched to them by orthology.
Only part of this genome's gene assignments is listed here.
Class: Genetic Information Processing > Translation

## Genes
- rplA (QMO75_12545): large subunit ribosomal protein L1 [K02863]
- rplJ (QMO75_12550): large subunit ribosomal protein L10 [K02864]
- rplK (QMO75_12540): large subunit ribosomal protein L11 [K02867]
- rplN (QMO75_11035): large subunit ribosomal protein L14 [K02874]
- rplO (QMO75_10990): large subunit ribosomal protein L15 [K02876]
- rplP (QMO75_11050): large subunit ribosomal protein L16 [K02878]
- rplQ (QMO75_10960): large subunit ribosomal protein L17 [K02879]
- rplR (QMO75_11005): large subunit ribosomal protein L18 [K02881]
- rplB (QMO75_11070): large subunit ribosomal protein L2 [K02886]
- rplT (QMO75_03625): large subunit ribosomal protein L20 [K02887]
- rplV (QMO75_11060): large subunit ribosomal protein L22 [K02890]
- rplX (QMO75_11030): large subunit ribosomal protein L24 [K02895]
- rpmA (QMO75_02370): large subunit ribosomal protein L27 [K02899]
- rpmB (QMO75_04645): large subunit ribosomal protein L28 [K02902]
- rpmC (QMO75_11045): large subunit ribosomal protein L29 [K02904]
- rplC (QMO75_11085): large subunit ribosomal protein L3 [K02906]
- rpmD (QMO75_10995): large subunit ribosomal protein L30 [K02907]
- rpmE (QMO75_05585): large subunit ribosomal protein L31 [K02909]
- rpmF (QMO75_05855): large subunit ribosomal protein L32 [K02911]
- rpmG (QMO75_12020): large subunit ribosomal protein L33 [K02913]
- rpmH (QMO75_00655): large subunit ribosomal protein L34 [K02914]
- rpmI (QMO75_03620): large subunit ribosomal protein L35 [K02916]
- ykgO (QMO75_07635): large subunit ribosomal protein L36 [K02919]
- rplD (QMO75_11080): large subunit ribosomal protein L4 [K02926]
- rplE (QMO75_11025): large subunit ribosomal protein L5 [K02931]
- rplL (QMO75_12555): large subunit ribosomal protein L7/L12 [K02935]
- rplI (QMO75_04320): large subunit ribosomal protein L9 [K02939]
- rpsA (QMO75_04175): small subunit ribosomal protein S1 [K02945]
- rpsK (QMO75_10970): small subunit ribosomal protein S11 [K02948]
- rpsL (QMO75_11110): small subunit ribosomal protein S12 [K02950]
- rpsM (QMO75_10975): small subunit ribosomal protein S13 [K02952]
- rpsN (QMO75_11020): small subunit ribosomal protein S14 [K02954]
- rpsO (QMO75_06945): small subunit ribosomal protein S15 [K02956]
- rpsP (QMO75_16300): small subunit ribosomal protein S16 [K02959]
- rpsQ (QMO75_11040): small subunit ribosomal protein S17 [K02961]
- rpsR (QMO75_04315): small subunit ribosomal protein S18 [K02963]
- rpsS (QMO75_11065): small subunit ribosomal protein S19 [K02965]
- rpsT (QMO75_16910): small subunit ribosomal protein S20 [K02968]
- rpsU (QMO75_10460): small subunit ribosomal protein S21 [K02970]
- rpsC (QMO75_11055): small subunit ribosomal protein S3 [K02982]
- rpsD (QMO75_01560): small subunit ribosomal protein S4 [K02986]
- rpsE (QMO75_11000): small subunit ribosomal protein S5 [K02988]
- rpsF (QMO75_04310): small subunit ribosomal protein S6 [K02990]
- rpsG (QMO75_11105): small subunit ribosomal protein S7 [K02992]
- rpsH (QMO75_11015): small subunit ribosomal protein S8 [K02994]
- rpsI (QMO75_11740): small subunit ribosomal protein S9 [K02996]
